Folate biosynthesis - Dolichospermum sp. UHCC 0315A
KEGG pathway dou00790
Organism: Dolichospermum sp. UHCC 0315A (Prokaryotes > Bacteria > Cyanobacteriota > Dolichospermum)
Genes are placed on KEGG's reference pathway by orthology. The organism may not use every step.
Class: Metabolism > Metabolism of cofactors and vitamins

PreQ1 biosynthesis, GTP => 7-Aminomethyl-7-deazaguanine (module M00988, complete in this genome):
(1) GTP => Formamidopyrimidine nucleoside triphosphate. GTP + H2O <=> Formamidopyrimidine nucleoside triphosphate (R00428, EC 3.5.4.16). Catalysed by GTP cyclohydrolase IA: folE_1 (BMF77_01501), folE_2 (BMF77_02268).
(2) Formamidopyrimidine nucleoside triphosphate => 2,5-Diaminopyrimidine nucleoside triphosphate. Formamidopyrimidine nucleoside triphosphate + H2O <=> 2,5-Diaminopyrimidine nucleoside triphosphate + Formate (R05046, EC 3.5.4.16). Catalysed by GTP cyclohydrolase IA: folE_1, folE_2.
(3) 2,5-Diaminopyrimidine nucleoside triphosphate <=> 2,5-Diamino-6-(5'-triphosphoryl-3',4'-trihydroxy-2'-oxopentyl)-amino-4-oxopyrimidine (R05048, EC 3.5.4.16). Catalysed by GTP cyclohydrolase IA: folE_1, folE_2.
(4) 2,5-Diamino-6-(5'-triphosphoryl-3',4'-trihydroxy-2'-oxopentyl)-amino-4-oxopyrimidine => 7,8-Dihydroneopterin 3'-triphosphate. 7,8-Dihydroneopterin 3'-triphosphate + H2O <=> 2,5-Diamino-6-(5'-triphosphoryl-3',4'-trihydroxy-2'-oxopentyl)-amino-4-oxopyrimidine (R04639, EC 3.5.4.16). Catalysed by GTP cyclohydrolase IA: folE_1, folE_2.
(5) 7,8-Dihydroneopterin 3'-triphosphate => 6-Carboxy-5,6,7,8-tetrahydropterin. 7,8-Dihydroneopterin 3'-triphosphate + H2O <=> 6-Carboxy-5,6,7,8-tetrahydropterin + Acetaldehyde + Triphosphate (R09959, EC 4.1.2.50). Catalysed by 6-pyruvoyltetrahydropterin/6-carboxytetrahydropterin synthase: queD_1 (BMF77_00778), queD_2 (BMF77_03951).
(6) 6-Carboxy-5,6,7,8-tetrahydropterin => 7-Carboxy-7-carbaguanine. 6-Carboxy-5,6,7,8-tetrahydropterin <=> 7-Carboxy-7-carbaguanine + Ammonia (R10002, EC 4.3.99.3). Catalysed by 7-carboxy-7-deazaguanine synthase: queE (BMF77_03950).
(7) 7-Carboxy-7-carbaguanine => 7-Cyano-7-carbaguanine. 2 ATP + Ammonia + 7-Carboxy-7-carbaguanine <=> 2 AMP + 2 Diphosphate + 7-Cyano-7-carbaguanine (R09978, EC 6.3.4.20). Catalysed by 7-cyano-7-deazaguanine synthase: queC (BMF77_04737).
(8) 7-Cyano-7-carbaguanine => 7-Aminomethyl-7-carbaguanine. 7-Aminomethyl-7-carbaguanine + 2 NADP+ <=> 7-Cyano-7-carbaguanine + 2 NADPH + 2 H+ (R07605, EC 1.7.1.13). Catalysed by 7-cyano-7-deazaguanine reductase: queF (BMF77_04319).

Molybdenum cofactor biosynthesis, GTP => molybdenum cofactor (module M00880, complete in this genome):
(1) GTP => (8S)-3',8-Cyclo-7,8-dihydroguanosine 5'-triphosphate. GTP + S-Adenosyl-L-methionine + Reduced acceptor <=> (8S)-3',8-Cyclo-7,8-dihydroguanosine 5'-triphosphate + 5'-Deoxyadenosine + L-Methionine + Acceptor (R09394, EC 4.1.99.22). Catalysed by GTP 3',8-cyclase: moaA (BMF77_02663).
(2) (8S)-3',8-Cyclo-7,8-dihydroguanosine 5'-triphosphate => Precursor Z. (8S)-3',8-Cyclo-7,8-dihydroguanosine 5'-triphosphate + H2O <=> Precursor Z + Diphosphate (R11372, EC 4.6.1.17). Catalysed by cyclic pyranopterin monophosphate synthase: moaC (BMF77_02025).
(3) Precursor Z => Molybdopterin. Precursor Z + 2 Thiocarboxy-[sulfur-carrier protein] <=> Molybdopterin + 2 Sulfur-carrier protein (R09395, EC 2.8.1.12). Catalysed by molybdopterin synthase catalytic subunit: moaE (BMF77_03826).
(4) Molybdopterin => Adenylated molybdopterin. ATP + Molybdopterin <=> Diphosphate + Adenylated molybdopterin (R09726, EC 2.7.7.75). Catalysed by molybdopterin adenylyltransferase: moaB (BMF77_04569).
(5) Adenylated molybdopterin => Molybdoenzyme molybdenum cofactor. Adenylated molybdopterin + Molybdate <=> Molybdoenzyme molybdenum cofactor + AMP + H2O (R09735, EC 2.10.1.1). Catalysed by molybdopterin molybdotransferase: moeA (BMF77_01390).

Tetrahydrofolate biosynthesis, GTP => THF (module M00126, partly present):
(1) GTP => Formamidopyrimidine nucleoside triphosphate. Reaction R00428 (folE_1, folE_2), as in step 1 of module M00988.
(2) Formamidopyrimidine nucleoside triphosphate => 2,5-Diaminopyrimidine nucleoside triphosphate. Reaction R05046 (folE_1, folE_2), as in step 2 of module M00988.
(3) 2,5-Diaminopyrimidine nucleoside triphosphate => 2,5-Diamino-6-(5'-triphosphoryl-3',4'-trihydroxy-2'-oxopentyl)-amino-4-oxopyrimidine. Reaction R05048 (folE_1, folE_2), as in step 3 of module M00988.
(4) 2,5-Diamino-6-(5'-triphosphoryl-3',4'-trihydroxy-2'-oxopentyl)-amino-4-oxopyrimidine => 7,8-Dihydroneopterin 3'-triphosphate. Reaction R04639 (folE_1, folE_2), as in step 4 of module M00988.
(5) 7,8-Dihydroneopterin 3'-triphosphate => Dihydroneopterin phosphate. Reaction R04638. No gene is listed for this step.
(6) Dihydroneopterin phosphate => 7,8-Dihydroneopterin. Reaction R04621. No gene is listed for this step.
- Alternative to steps 5-6: 7,8-Dihydroneopterin 3'-triphosphate => 7,8-Dihydroneopterin. 7,8-Dihydroneopterin 3'-triphosphate + 3 H2O <=> 7,8-Dihydroneopterin + 3 Orthophosphate (R04620, EC 3.1.3.1). Catalysed by alkaline phosphatase: phoA_2 (BMF77_02521), phoA_3 (BMF77_04572).
(7) 7,8-Dihydroneopterin => 6-(Hydroxymethyl)-7,8-dihydropterin. 7,8-Dihydroneopterin <=> Glycolaldehyde + 6-(Hydroxymethyl)-7,8-dihydropterin (R03504, EC 4.1.2.25). Catalysed by 7,8-dihydroneopterin aldolase/epimerase/oxygenase: folB (BMF77_00956).
(8) 6-(Hydroxymethyl)-7,8-dihydropterin => 6-Hydroxymethyl-7,8-dihydropterin diphosphate. ATP + 6-(Hydroxymethyl)-7,8-dihydropterin <=> AMP + 6-Hydroxymethyl-7,8-dihydropterin diphosphate (R03503, EC 2.7.6.3). Catalysed by 2-amino-4-hydroxy-6-hydroxymethyldihydropteridine diphosphokinase: folK (BMF77_00714).
(9) From the product of step 7: 6-(Hydroxymethyl)-7,8-dihydropterin => Dihydropteroate. 6-(Hydroxymethyl)-7,8-dihydropterin + 4-Aminobenzoate <=> Dihydropteroate + H2O (R03066, EC 2.5.1.15). Catalysed by dihydropteroate synthase: folP (BMF77_03259).
(10) From the product of step 8: 6-Hydroxymethyl-7,8-dihydropterin diphosphate => Dihydropteroate. 6-Hydroxymethyl-7,8-dihydropterin diphosphate + 4-Aminobenzoate <=> Diphosphate + Dihydropteroate (R03067, EC 2.5.1.15). Catalysed by dihydropteroate synthase: folP.
(11) Dihydropteroate => Dihydrofolate. ATP + Dihydropteroate + L-Glutamate <=> ADP + Orthophosphate + Dihydrofolate (R02237, EC 6.3.2.12, 6.3.2.17). Catalysed by dihydrofolate synthase / folylpolyglutamate synthase: fgs (BMF77_01362).
(12) Dihydrofolate <=> Tetrahydrofolate. Reaction R00936 or R00939. No gene is listed for this step.

Further reactions:
- GTP => 2,5-Diamino-6-(5-phospho-D-ribosylamino)pyrimidin-4(3H)-one. GTP + 4 H2O <=> Formate + 2,5-Diamino-6-(5-phospho-D-ribosylamino)pyrimidin-4(3H)-one + 2 Orthophosphate (R00425, EC 3.5.4.25). Catalysed by 3,4-dihydroxy 2-butanone 4-phosphate synthase / GTP cyclohydrolase II: ribBA (BMF77_00380).
- 7,8-Dihydroneopterin 3'-triphosphate => 6-Pyruvoyltetrahydropterin. 7,8-Dihydroneopterin 3'-triphosphate <=> 6-Pyruvoyltetrahydropterin + Triphosphate (R04286, EC 4.2.3.12). Catalysed by 6-pyruvoyltetrahydropterin/6-carboxytetrahydropterin synthase: queD_1, queD_2.
- 7,8-Dihydroneopterin => 7,8-Dihydroxanthopterin. 7,8-Dihydroneopterin + Oxygen <=> 7,8-Dihydroxanthopterin + Formate + Glycolaldehyde (R11037, EC 1.13.11.81). Catalysed by 7,8-dihydroneopterin aldolase/epimerase/oxygenase: folB.
- 7,8-Dihydroneopterin <=> 7,8-Dihydromonapterin (R11073, EC 5.1.99.8). Catalysed by 7,8-dihydroneopterin aldolase/epimerase/oxygenase: folB.
- Tetrahydrofolate <=> THF-L-glutamate. ATP + Tetrahydrofolate + L-Glutamate <=> ADP + Orthophosphate + THF-L-glutamate (R00942, EC 6.3.2.17). Catalysed by dihydrofolate synthase / folylpolyglutamate synthase: fgs.
- 4a-Hydroxytetrahydrobiopterin => Dihydrobiopterin. 4a-Hydroxytetrahydrobiopterin <=> Dihydrobiopterin + H2O (R04734, EC 4.2.1.96). Catalysed by 4a-hydroxytetrahydrobiopterin dehydratase: phhB (BMF77_02259).
- Molybdoenzyme molybdenum cofactor => Guanylyl molybdenum cofactor. Molybdoenzyme molybdenum cofactor + GTP <=> Guanylyl molybdenum cofactor + Diphosphate (R11581, EC 2.7.7.77). Catalysed by molybdenum cofactor guanylyltransferase: mobA (BMF77_01548).
- Chorismate => 4-Amino-4-deoxychorismate. Chorismate + L-Glutamine <=> 4-Amino-4-deoxychorismate + L-Glutamate (R01716, EC 2.6.1.85). Catalysed by para-aminobenzoate synthetase: pabB (BMF77_00662).
- 4-Amino-4-deoxychorismate => 4-Aminobenzoate. 4-Amino-4-deoxychorismate <=> 4-Aminobenzoate + Pyruvate (R05553, EC 4.1.3.38). Catalysed by 4-amino-4-deoxychorismate lyase: ilvE_2 (BMF77_02079).
- THF-polyglutamate <=> THF-polyglutamate. ATP + THF-polyglutamate(n) + L-Glutamate <=> ADP + Orthophosphate + THF-polyglutamate(n+1) (R04241, EC 6.3.2.17). Catalysed by dihydrofolate synthase / folylpolyglutamate synthase: fgs.

Modules complete in this genome:
- Molybdenum cofactor biosynthesis, GTP => molybdenum cofactor (M00880)
- PreQ1 biosynthesis, GTP => 7-Aminomethyl-7-deazaguanine (M00988)
